Organism: Streptomyces mutabilis. Proteins placed by automatic annotation (unreviewed entries).

Sub-pathway: 2-oxobutanoate from pyruvate
Step 1 of 3: (R)-citramalate synthase (EC 2.3.3.21). Genes: FM21_22230 (A0A086MXA4)
  pyruvate + acetyl-CoA + H2O = (3R)-citramalate + CoA + H(+) [RHEA:19045]

Sub-pathway: L-isoleucine from 2-oxobutanoate
Step 1 of 4: acetolactate synthase (EC 2.2.1.6). Genes: FM21_22335 (A0A086MXC0), FM21_22340 (A0A086MXC1)
  2 pyruvate + H(+) = (2S)-2-acetolactate + CO2 [RHEA:25249]
Step 2 of 4: ketol-acid reductoisomerase (NADP(+)) (EC 1.1.1.86); ketol-acid reductoisomerase [NAD(P)(+)] (EC 1.1.1.383). Genes: ilvC (FM21_22330, A0A086MXB9)
  (2R)-2,3-dihydroxy-3-methylbutanoate + NADP(+) = (2S)-2-acetolactate + NADPH + H(+) [RHEA:22068]
  (2R,3R)-2,3-dihydroxy-3-methylpentanoate + NADP(+) = (S)-2-ethyl-2-hydroxy-3-oxobutanoate + NADPH + H(+) [RHEA:13493]
Step 3 of 4: dihydroxy-acid dehydratase (EC 4.2.1.9). Genes: ilvD (FM21_01995, A0A086N1D6)
  (2R)-2,3-dihydroxy-3-methylbutanoate = 3-methyl-2-oxobutanoate + H2O [RHEA:24809]
  (2R,3R)-2,3-dihydroxy-3-methylpentanoate = (S)-3-methyl-2-oxopentanoate + H2O [RHEA:27694]
Step 4 of 4: branched-chain-amino-acid transaminase (EC 2.6.1.42). Genes: FM21_22285 (A0A086MXB3)
  L-leucine + 2-oxoglutarate = 4-methyl-2-oxopentanoate + L-glutamate [RHEA:18321]
  L-isoleucine + 2-oxoglutarate = (S)-3-methyl-2-oxopentanoate + L-glutamate [RHEA:24801]
  L-valine + 2-oxoglutarate = 3-methyl-2-oxobutanoate + L-glutamate [RHEA:24813]

Pathway: L-isoleucine biosynthesis (amino-acid biosynthesis) in Streptomyces mutabilis.
